Target: A0A8I6AKH5
Organism: Rattus norvegicus (translated from human by orthology)
Identifier: A0A8I6AKH5

Regulation collected from pathway and interaction resources:
1. Arid3a acts on A0A8I6AKH5 [SPIKE; PMID 12193717]
2. Foxp3 regulates transcription of A0A8I6AKH5 [HTRIdb; PMID 20554955]
3. Transcription factors without a cited paper, each regulates transcription of A0A8I6AKH5: Arid3a [TFe, DoRothEA confidence A]